Organism: Rhodobacter maris. Proteins placed by automatic annotation (unreviewed entries).

Sub-pathway: UDP from UMP (UMPK route)
Step 1 of 1: UMP kinase (EC 2.7.4.22). Genes: pyrH (SAMN05877831_106141, A0A285SJJ0)
  UMP + ATP = UDP + ADP [RHEA:24400]

Sub-pathway: CTP from UDP
Step 2 of 2: CTP synthase (glutamine hydrolyzing) (EC 6.3.4.2). Genes: pyrG (SAMN05877831_107138, A0A285SNE1)
  UTP + L-glutamine + ATP + H2O = CTP + L-glutamate + ADP + phosphate + 2 H(+) [RHEA:26426]
  L-glutamine + H2O = L-glutamate + NH4(+) [RHEA:15889]
  UTP + NH4(+) + ATP = CTP + ADP + phosphate + 2 H(+) [RHEA:16597]

Pathway: CTP biosynthesis via de novo pathway (pyrimidine metabolism) in Rhodobacter maris.
